EMBL GEMs Shimia marina CECT 7688: Nucleotides
Organism: Shimia marina CECT 7688
4 reactions and 2 genes.
The model file names no subsystems; reactions are grouped by the subsystem or pathway that their identifiers have in BiGG, VMH, KEGG or MetaCyc, so a group may be only a fragment of its pathway.

reaction | equation | compartment | EC | gene rule | PMID
ADKd: Adenylate kinase (d form) | DAMP + DATP <-> 2 DADP | cytosol | - | WP_058238299.1 | -
CPK1: Adenylate kinase | CMP + CTP <-> 2 CDP | cytosol | - | WP_058238299.1 | -
CYTK2_1: Adenylate kinase | CTP + DCMP <-> CDP + DCDP | cytosol | - | WP_058238299.1 | -
SADT: Sulfate adenylyltransferase | ATP + H+ + Sulfate -> Adenosine 5'-phosphosulfate + Diphosphate | cytosol | 2.7.7.4 | WP_058238326.1 | -

Genes: WP_058238299.1, WP_058238326.1